EMBL GEMs Curtobacterium ammoniigenes NBRC 101786: Cysteine Metabolism
Organism: Curtobacterium ammoniigenes NBRC 101786
12 reactions and 13 genes.
The model file names no subsystems; reactions are grouped by the subsystem or pathway that their identifiers have in BiGG, VMH, KEGG or MetaCyc, so a group may be only a fragment of its pathway.

1. Alanyl aminopeptidase (cys-gly) (AMPTASECG), EC 3.4.13.18
   Cys-Gly + H2O => L-Cysteine + Glycine  (cytosol)
   Genes: WP_066515506.1 or WP_066520067.1 or WP_066522220.1

2. Cysteine synthase  Thiosulfate (AHSERL4), EC 2.5.1.47, 2.5.1.49, 4.2.99.8
   O-Acetyl-L-serine + Reduced thioredoxin + Thiosulfate <=> Acetate + L-Cysteine + H+ + Sulfite + Oxidized thioredoxin  (cytosol)
   Genes: WP_066521435.1

3. Cysteine desulfurase (CYSDSF)
   L-Cysteine => L-Alanine + Sulfur  (cytosol)
   Genes: WP_066522220.1

4. Sulfite reductase  NADPH2 (SULR), EC 1.8.1.2
   5 H+ + 3 NADPH + Sulfite => 3 H2O + Hydrogen sulfide + 3 NADP+  (cytosol)

5. Cysteine synthase (CYSS), EC 2.5.1.65
   O-Acetyl-L-serine + Hydrogen sulfide => Acetate + L-Cysteine + H+  (cytosol)
   Genes: WP_066521435.1

6. Cysteine synthase (CYSS_2), EC 2.5.1.47, 2.5.1.65
   O-Acetyl-L-serine + Hydrogen sulfide => Acetate + L-Cysteine  (cytosol)
   Genes: WP_066521435.1

7. Sulfate adenyltransferase (SADT2), EC 2.7.7.4
   ATP + GTP + H2O + Sulfate => Adenosine 5'-phosphosulfate + GDP + Phosphate + Diphosphate  (cytosol)
   Genes: WP_066517728.1 or (WP_066520983.1 and WP_066520985.1)

8. Adenylyl-sulfate kinase (ADSK), EC 2.7.1.25
   Adenosine 5'-phosphosulfate + ATP => ADP + H+ + 3'-Phosphoadenylyl sulfate  (cytosol)
   Genes: WP_066518460.1 or (WP_066520983.1 and WP_066520985.1)

9. Phosphoadenylyl-sulfate reductase (thioredoxin) (PAPSR), EC 1.8.4.8
   3'-Phosphoadenylyl sulfate + Reduced thioredoxin => 2 H+ + Adenosine 3',5'-bisphosphate + Sulfite + Oxidized thioredoxin  (cytosol)
   Genes: WP_066517352.1 or WP_066520989.1

10. 3',5'-bisphosphate nucleotidase (BPNT), EC 3.1.3.7
   H2O + Adenosine 3',5'-bisphosphate => AMP + Phosphate  (cytosol)

11. Serine O-acetyltransferase (SERAT), EC 2.3.1.30
   Acetyl-CoA + L-Serine <=> O-Acetyl-L-serine + CoA  (cytosol)
   Genes: WP_066522194.1 or WP_083527742.1

12. O-acetyl-L-serine sulfhydrylase (SLCYSS), EC 2.5.1.47
   O-Acetyl-L-serine + Thiosulfate => Acetate + S-Sulfo-L-cysteine  (cytosol)
   Genes: WP_066516855.1 or WP_066521435.1

Genes: WP_066518460.1, WP_066520983.1, WP_066520985.1, WP_066521435.1, WP_066515506.1, WP_066520067.1, WP_066522220.1, WP_066517352.1, WP_066520989.1, WP_066517728.1, WP_066522194.1, WP_083527742.1, WP_066516855.1